Pathway: Ascorbate and aldarate metabolism - Cupriavidus basilensis
KEGG pathway cbw00053
Organism: Cupriavidus basilensis (Prokaryotes > Bacteria > Betaproteobacteria > Cupriavidus)
Projected from a reference pathway through KEGG orthologs, so not all of it need apply to this organism.
Class: Metabolism > Carbohydrate metabolism

Reactions:
* UDP-glucose => UDP-glucuronate. UDP-glucose + H2O + 2 NAD+ <=> UDP-glucuronate + 2 NADH + 2 H+ (R00286, EC 1.1.1.22). Catalysed by UDPglucose 6-dehydrogenase: RR42_m0932, RR42_m3223, RR42_s2597.
* L-Gulonate <=> L-Gulono-1,4-lactone. L-Gulono-1,4-lactone + H2O <=> L-Gulonate (R02933, EC 3.1.1.17). Catalysed by gluconolactonase: RR42_m2004, RR42_s0543, RR42_s1186, RR42_s1289.
* D-Glucuronolactone <=> D-Glucarate. D-Glucuronolactone + NAD+ + 2 H2O <=> D-Glucarate + NADH + H+ (R02957, EC 1.2.1.3). Catalysed by aldehyde dehydrogenase (NAD+): RR42_m0885, RR42_m2285, RR42_m2291, RR42_s0736, RR42_s0828, RR42_s0861, RR42_s1455, RR42_s1907.
* D-Glucarate <=> 5-Dehydro-4-deoxy-D-glucarate. D-Glucarate <=> 5-Dehydro-4-deoxy-D-glucarate + H2O (R02752, EC 4.2.1.40). Catalysed by glucarate dehydratase: RR42_m1002, RR42_m2141.
* 5-Dehydro-4-deoxy-D-glucarate <=> 2,5-Dioxopentanoate. 5-Dehydro-4-deoxy-D-glucarate <=> 2,5-Dioxopentanoate + H2O + CO2 (R02279, EC 4.2.1.41). Catalysed by 5-dehydro-4-deoxyglucarate dehydratase: RR42_s1730.
* 2,5-Dioxopentanoate <=> 2-Oxoglutarate. 2,5-Dioxopentanoate + NADP+ + H2O <=> 2-Oxoglutarate + NADPH + H+ (R00264, EC 1.2.1.26, 1.2.1.3). Catalysed by aldehyde dehydrogenase (NAD+): RR42_m0885, RR42_m2285, RR42_m2291, RR42_s0736, RR42_s0828, RR42_s0861, RR42_s1455, RR42_s1907; 2,5-dioxopentanoate dehydrogenase: RR42_m1000, RR42_s0474.
* 5-Dehydro-4-deoxy-D-glucarate <=> 2-Hydroxy-3-oxopropanoate + Pyruvate. 5-Dehydro-4-deoxy-D-glucarate <=> Pyruvate + 2-Hydroxy-3-oxopropanoate (R02754, EC 4.1.2.20). Catalysed by 2-dehydro-3-deoxyglucarate aldolase: RR42_s1738.
* 2-Hydroxy-3-oxopropanoate + Pyruvate <=> 2-Dehydro-3-deoxy-D-glucarate (R03277, EC 4.1.2.20). Catalysed by 2-dehydro-3-deoxyglucarate aldolase: RR42_s1738.
* D-Glucarate <=> 2-Dehydro-3-deoxy-D-glucarate. D-Glucarate <=> 2-Dehydro-3-deoxy-D-glucarate + H2O (R08056, EC 4.2.1.40). Catalysed by glucarate dehydratase: RR42_m1002, RR42_m2141.
* L-Lyxonate => 2-Dehydro-3-deoxy-L-arabinonate. L-Lyxonate <=> 2-Dehydro-3-deoxy-L-arabinonate + H2O (R12761, EC 4.2.1.176). Catalysed by L-lyxonate dehydratase: RR42_s0469.
* 2-Dehydro-3-deoxy-L-arabinonate <=> 2,5-Dioxopentanoate. 2-Dehydro-3-deoxy-L-arabinonate <=> 2,5-Dioxopentanoate + H2O (R02278, EC 4.2.1.43). Catalysed by 2-keto-3-deoxy-L-arabinonate dehydratase: RR42_s0473.
* D-Galacturonate => D-Galactaro-1,5-lactone. D-Galacturonate + NAD+ <=> D-Galactaro-1,5-lactone + NADH + H+ (R10841, EC 1.1.1.203). Catalysed by uronate dehydrogenase: RR42_m2279.
* D-Galactaro-1,5-lactone <=> D-Galactaro-1,4-lactone (R10846, EC 5.4.1.4). Catalysed by D-galactarolactone isomerase: RR42_m2140.
* L-Arabinonate <=> 2-Dehydro-3-deoxy-L-arabinonate. L-Arabinonate <=> 2-Dehydro-3-deoxy-L-arabinonate + H2O (R02522, EC 4.2.1.25). Catalysed by L-arabonate dehydrase: RR42_m3781, RR42_s2755.
* D-Galactarate <=> 5-Dehydro-4-deoxy-D-glucarate. D-Galactarate <=> 5-Dehydro-4-deoxy-D-glucarate + H2O (R05608, EC 4.2.1.42). Catalysed by galactarate dehydratase: RR42_s1732; L-talarate/galactarate dehydratase: RR42_s0382.
